# Solute transport > carrier-mediated transport > MFS superfamily > phosphate transporter (PHT4)

Organism: Oryza sativa ssp. japonica
Source: MapMan bin assignment (PLAZA 5.0)

Genes assigned to this bin (5):
PHT4;2, PHT4;3, PHT4;5, PHT4;6, PHT4;7

Identifier: 24.2.2.7
Parent bin: Solute transport > carrier-mediated transport > MFS superfamily
